Nitrogen metabolism - Zonotrichia leucophrys gambelii (white-crowned sparrow)
KEGG pathway zle00910
Organism: Zonotrichia leucophrys gambelii (white-crowned sparrow) (Eukaryotes > Animals > Birds > Passeriformes)
Projected from a reference pathway through KEGG orthologs, so not all of it need apply to this organism.
Only part of this genome's gene assignments is listed here.
Class: Metabolism > Energy metabolism

[Reactions]
* Ammonia => Carbamoyl phosphate. 2 ATP + Ammonia + CO2 + H2O <=> 2 ADP + Orthophosphate + Carbamoyl phosphate (R00149, EC 6.3.4.16). Catalysed by carbamoyl-phosphate synthase (ammonia): CPS1 (135450165).
* Ammonia => L-Glutamine. ATP + L-Glutamate + Ammonia <=> ADP + Orthophosphate + L-Glutamine (R00253, EC 6.3.1.2). Catalysed by glutamine synthetase: GLUL (135450798), 135455090.
* L-Glutamate <=> Ammonia. L-Glutamate + NAD+ + H2O <=> 2-Oxoglutarate + Ammonia + NADH + H+ (R00243, EC 1.4.1.3). Catalysed by glutamate dehydrogenase (NAD(P)+): GLUD1 (135449520).
* L-Glutamate <=> Ammonia. L-Glutamate + NADP+ + H2O <=> 2-Oxoglutarate + Ammonia + NADPH + H+ (R00248, EC 1.4.1.3). Catalysed by glutamate dehydrogenase (NAD(P)+): GLUD1.
* CO2 => HCO3-. HCO3- + H+ <=> CO2 + H2O (R10092, EC 4.2.1.1). Catalysed by carbonic anhydrase: 135443375; carbonic anhydrase 2: 135444616; carbonic anhydrase 4: CA4 (135455957).
